Carbohydrates and related molecules in Shewanella oneidensis MR 1
Subsystem of EMBL GEMs Shewanella oneidensis MR 1, a genome-scale metabolic model of Shewanella oneidensis MR 1. It holds 4 reactions and 3 genes.
The model file names no subsystems; reactions are grouped by the subsystem or pathway that their identifiers have in BiGG, VMH, KEGG or MetaCyc, so a group may be only a fragment of its pathway.

- H2O + Formamide -> Formate + Ammonium in the cytosol. FORAMD (EC 3.5.1.49), encoded by NP_716519.1.
- 2 Glyoxylate + H+ -> CO2 + 2 Hydroxy 3 oxopropanoate in the cytosol. Glyoxalate carboligase (EC 4.1.1.47), no gene assigned.
- (R)-Glycerate + NAD+ <-> H+ + NADH + 2 Hydroxy 3 oxopropanoate in the cytosol. 2 hydroxy 3 oxopropionate reductase  NAD (EC 1.1.1, 1.1.1.60), encoded by NP_718352.1.
- 2 H2O + Dextrin -> 2 D-Glucose in the cytosol. Maltodextrin glucosidase  dextrin, encoded by NP_717811.1.